# beta-Alanine metabolism - Pectobacterium aroidearum
KEGG pathway pari00410
Organism: Pectobacterium aroidearum (Prokaryotes > Bacteria > Enterobacteria > Pectobacterium)
The steps and any description are KEGG's general ones. This genome's genes are matched to them by orthology.
Class: Metabolism > Metabolism of other amino acids

Reactions
Propenoyl-CoA <=> 3-Hydroxypropionyl-CoA. 3-Hydroxypropionyl-CoA <=> Propenoyl-CoA + H2O (R03045, EC 4.2.1.17). Catalysed by 3-hydroxyacyl-CoA dehydrogenase / enoyl-CoA hydratase / 3-hydroxybutyryl-CoA epimerase: fadJ (I2D83_07320); 3-hydroxyacyl-CoA dehydrogenase / enoyl-CoA hydratase / 3-hydroxybutyryl-CoA epimerase / enoyl-CoA isomerase: fadB (I2D83_20955).
3-Oxopropanoate => Acetyl-CoA. 3-Oxopropanoate + CoA + NAD+ <=> Acetyl-CoA + CO2 + NADH + H+ (R00705, EC 1.2.1.18, 1.2.1.27). Catalysed by malonate-semialdehyde dehydrogenase (acetylating) / methylmalonate-semialdehyde dehydrogenase: I2D83_15340.
3-Oxopropanoate => Acetyl-CoA. 3-Oxopropanoate + CoA + NADP+ <=> Acetyl-CoA + CO2 + NADPH + H+ (R00706, EC 1.2.1.18). Catalysed by malonate-semialdehyde dehydrogenase (acetylating) / methylmalonate-semialdehyde dehydrogenase: I2D83_15340.
beta-Alanine <=> 3-Oxopropanoate. beta-Alanine + 2-Oxoglutarate <=> 3-Oxopropanoate + L-Glutamate (R00908, EC 2.6.1.19). Catalysed by 4-aminobutyrate aminotransferase: I2D83_11935.
beta-Alanine => Pantothenate. ATP + (R)-Pantoate + beta-Alanine <=> AMP + Diphosphate + Pantothenate (R02473, EC 6.3.2.1). Catalysed by pantoate--beta-alanine ligase: panC (I2D83_06040).
L-Aspartate => beta-Alanine. L-Aspartate <=> beta-Alanine + CO2 (R00489, EC 4.1.1.11). Catalysed by aspartate 1-decarboxylase: panD (I2D83_06035).
4-Aminobutyraldehyde => 4-Aminobutanoate. 4-Aminobutyraldehyde + NAD+ + H2O <=> 4-Aminobutanoate + NADH + H+ (R02549, EC 1.2.1.19). Catalysed by aminobutyraldehyde dehydrogenase: patD (I2D83_14915).

Compounds on the reference map, across all species
Acetyl-CoA; L-Aspartate; Malonyl-CoA; beta-Alanine; Propanoyl-CoA; Uracil; L-Histidine; 3-Oxopropanoate; Spermidine; 4-Aminobutanoate; Malonate; Carnosine; 5,6-Dihydrouracil; 4-Aminobutyraldehyde; Spermine; Propynoate; Pantothenate; Propenoyl-CoA; 1,3-Diaminopropane; 3-Hydroxypropanoate; N-Acetyl-beta-alanine; beta-Alanyl-N(pi)-methyl-L-histidine; beta-Alanyl-CoA; 3-Ureidopropionate; D-4'-Phosphopantothenate; Quinolinate; beta-Alanyl-L-arginine; beta-Alanyl-L-lysine; 3-Aminopropanal; 3-Hydroxypropionyl-CoA; beta-Nitropropanoate; 3-Aminopropiononitrile

Related pathways
Fatty acid biosynthesis; Pyrimidine metabolism; Alanine, aspartate and glutamate metabolism; Arginine and proline metabolism; Cyanoamino acid metabolism; Propanoate metabolism; Pantothenate and CoA biosynthesis
